Ethanolamine degradation in Lysinibacillus sphaericus

Class: Amine and polyamine degradation. Proteins placed by automatic annotation (unreviewed entries).

Member: ethanolamine ammonia-lyase (EC 4.3.1.7). Genes: eutB (LS41612_14755, A0A2S0K233), eutC (LS41612_14750, A0A2S0K2A6), eutB (LYSIN_01823, A0A2S5D1T7), eutC (LYSIN_01822, A0A2S5D1U6)
  ethanolamine = acetaldehyde + NH4(+) [RHEA:15313]
